Target: CTAG1B
Organism: Homo sapiens
Evidence: text mining, prediction, high-throughput screens or automatic expansion of pathway diagrams; not curated as such by hand
Identifier: P78358
Protein name: Cancer/testis antigen 1

Text-mined or predicted regulation:
1. CTCF (Transcriptional repressor CTCF) induces transcription of CTAG1B [ExTRI; PMID 16140944, 17260018]
2. SP1 (Transcription factor Sp1) induces transcription of CTAG1B [ExTRI; PMID 17260018]
3. Transcription factors without a cited paper, each regulates transcription of CTAG1B: ESR1, PRDM14, STAT1, TFAP2C [PAZAR, DoRothEA confidence D]